KCNK5: predicted functional interactions
Reactome functional interaction network. Organism: Homo sapiens.

KCNK5 has a predicted functional interaction (classifier score) with KCNK1 (0.93), KCNK7 (0.93).